Organism: Brassica oleracea

Inferred computationally, by protein orthology, from the curated rice pathway; names of forms and residue numbers follow that pathway's proteins.

Steps, following the curated links (steps without a link are placed after those that make their inputs):

Step 1: Conversion of allantoin to allantoate
Inputs: H2O + allantoin [endoplasmic reticulum lumen]
Outputs: allantoate [endoplasmic reticulum lumen]
Catalysed by: LOC106317999 [endoplasmic reticulum lumen], allantoinase activity (EC 3.5.2.5)
Where:
  allantoate = allantoic acid
Followed by: step 2

Step 2: Conversion of allantoate to ureidoglycine
Inputs: H2O + allantoate [endoplasmic reticulum lumen]
Outputs: S-ureidoglycine [endoplasmic reticulum lumen] + CO2 [endoplasmic reticulum lumen] + NH4+ [endoplasmic reticulum lumen]
Catalysed by: LOC106301149 [endoplasmic reticulum lumen], allantoate deiminase activity (EC 3.5.3.9)
Where:
  S-ureidoglycine = (S)-2-ureidoglycine zwitterion
Followed by: step 3

Step 3: Conversion of ureidoglycine to ureidoglycolate
Inputs: S-ureidoglycine [endoplasmic reticulum lumen] + H2O
Outputs: S-(-)-Ureidoglycolate [endoplasmic reticulum lumen] + NH4+ [endoplasmic reticulum lumen]
Catalysed by: Homologues of Ureidoglycine amidohydrolase [endoplasmic reticulum lumen], ureidoglycine aminohydrolase activity (EC 3.5.3.26)
Where:
  S-(-)-Ureidoglycolate = (-)-ureidoglycolic acid
  Homologues of Ureidoglycine amidohydrolase = any of LOC106344891, LOC106303721
Followed by: step 4

Step 4: Conversion of ureidoglycolate to glyoxylate
Inputs: H2O + S-(-)-Ureidoglycolate [endoplasmic reticulum lumen]
Outputs: glyoxylate [endoplasmic reticulum lumen] + CO2 [endoplasmic reticulum lumen] + NH4+ [endoplasmic reticulum lumen]
Catalysed by: Homologues of Ureidoglycolate hydrolase [endoplasmic reticulum lumen], ureidoglycolate hydrolase activity (EC 3.5.1.116)
Where:
  glyoxylate = glyoxylic acid
  Homologues of Ureidoglycolate hydrolase = any of LOC106301296, LOC106303989
Followed by: step 5

Step 5: Conversion of glyoxylate to 2-hydroxy-3-oxopropanoic acid
Inputs: glyoxylate
Outputs: 2-hydroxy-3-oxopropanoic acid + CO2
Compartment: plastid stroma
Catalysed by: Homologues of tartronate-semialdehyde synthase, tartronate-semialdehyde synthase activity (EC 4.1.1.47)
Where:
  Homologues of tartronate-semialdehyde synthase = any of LOC106318780, LOC106325144, LOC106324500, LOC106313582

Step 6: Conversion of glycerate to 3-phosphoglycerate
Inputs: D-glycerate + ATP
Outputs: ADP + 3PG
Compartment: plastid stroma
Catalysed by: Homologues of Glycerate kinase [chloroplast], glycerate kinase activity (EC 2.7.1.31)
Where:
  D-glycerate = D-glyceric acid
  3PG = 3-phosphonato-D-glycerate(3-)
  Homologues of Glycerate kinase = any of LOC106300109, LOC106320184, LOC106301110

Members (13): LOC106300109, LOC106301110, LOC106301149, LOC106301296, LOC106303721, LOC106303989, LOC106313582, LOC106317999, LOC106318780, LOC106320184, LOC106324500, LOC106325144, LOC106344891

These steps make up the pathway: Allantoin degradation
Plant Reactome R-BOL-1119502; GO: allantoin catabolic process (GO:0000256)

Parent pathway: Amine and polyamine biosynthesis